Oxidative phosphorylation in Marinobacter vinifirmus

Class: Energy metabolism. Proteins placed by automatic annotation (unreviewed entries).

Member: cytochrome-c oxidase (EC 7.1.1.9). Genes: B9Q17_04470 (A0A259W460), B9Q17_08465 (A0A7Z1IMS8)
  4 Fe(II)-[cytochrome c] + O2 + 8 H(+)(in) = 4 Fe(III)-[cytochrome c] + 2 H2O + 4 H(+)(out) [RHEA:11436]
Other members. Genes: B9Q17_04485 (A0A259W4K7)
